# Ghrhr
Organism: Rattus norvegicus (translated from human by orthology)
Evidence: text mining, prediction, high-throughput screens or automatic expansion of pathway diagrams; not curated as such by hand
Identifier: Q9WU99

Text-mined or predicted regulation:
Pou1f1 (Pituitary-specific positive transcription factor 1) induces transcription of Ghrhr [ExTRI, GEREDB; PMID 10207037, 10429879, 10465288, 11875102, 16326834, 17536003, 20381582, 21044116, 8625613]
Tp53 (Cellular tumor antigen p53) induces transcription of Ghrhr [ExTRI; PMID 10529175, 11852084, 24297337, 24737129]
A6HB98 induces transcription of Ghrhr [ExTRI; PMID 10561076, 14678789, 18086832]
A0A0G2JSI8 induces transcription of Ghrhr [ExTRI; PMID 1428232, 19533338]
Cebpb (CCAAT/enhancer-binding protein beta) induces transcription of Ghrhr [ExTRI; PMID 15299028, 22074460]
Rara induces transcription of Ghrhr [ExTRI; PMID 12645859, 8625613]
A0A0G2JTJ9 induces transcription of Ghrhr [ExTRI; PMID 19207817]
A0A0G2K2R3 induces transcription of Ghrhr [ExTRI; PMID 24037888]
A6HTZ6 induces transcription of Ghrhr [ExTRI; PMID 23534406]
Apex1 (DNA repair nuclease/redox regulator APEX1) induces transcription of Ghrhr [ExTRI; PMID 24297337]
Bcl6 induces transcription of Ghrhr [ExTRI; PMID 17404575]
Bmal1 induces transcription of Ghrhr [ExTRI; PMID 18332112]
Cxxc1 induces transcription of Ghrhr [ExTRI; PMID 19207817]
D3ZGG0 induces transcription of Ghrhr [ExTRI; PMID 17090972]
Egr1 induces transcription of Ghrhr [ExTRI, PAZAR, DoRothEA confidence D; PMID 19557503]
Epas1 induces transcription of Ghrhr [ExTRI; PMID 12824304]
Ezh2 induces transcription of Ghrhr [ExTRI; PMID 23918806]
Foxp3 induces transcription of Ghrhr [ExTRI; PMID 18832697]
Hand1 (Heart- and neural crest derivatives-expressed protein 1) induces transcription of Ghrhr [ExTRI; PMID 9032280]
Hif3a represses transcription of Ghrhr [ExTRI; PMID 12824304]
Id1 (DNA-binding protein inhibitor ID-1) induces transcription of Ghrhr [ExTRI; PMID 11840324]
Irf1 induces transcription of Ghrhr [ExTRI; PMID 18395009]
Jun (Transcription factor Jun) induces transcription of Ghrhr [ExTRI; PMID 10352021]
Kdm5b induces transcription of Ghrhr [ExTRI; PMID 23970103]
Kmt2b induces transcription of Ghrhr [ExTRI; PMID 22713656]
Myc (Myc proto-oncogene protein) induces transcription of Ghrhr [ExTRI; PMID 1321271]
Nr2c1 (Nuclear receptor subfamily 2 group C member 1) induces transcription of Ghrhr [ExTRI; PMID 18155158]
Nrg1 induces transcription of Ghrhr [ExTRI; PMID 17521572]
Pax3 induces transcription of Ghrhr [ExTRI; PMID 19878288]
Prdm1 induces transcription of Ghrhr [ExTRI; PMID 23162130]
Prox1 induces transcription of Ghrhr [ExTRI; PMID 20558617]
Spi1 induces transcription of Ghrhr [ExTRI; PMID 23534406]
Tfam (Transcription factor A, mitochondrial) induces transcription of Ghrhr [ExTRI; PMID 10799324]
Wt1 induces transcription of Ghrhr [ExTRI; PMID 9366517]
Zbtb7a induces transcription of Ghrhr [ExTRI; PMID 19723341]
Transcription factors without a cited paper, each regulates transcription of Ghrhr: A0A8I5ZMQ8, A6IHU9, Fos, Foxa1, Mitf, Tfap2c [PAZAR, DoRothEA confidence D]; Thap1 [ReMap, DoRothEA confidence D]